Organism: Arabidopsis thaliana. Proteins placed by automatic annotation (unreviewed entries).

Other members. Genes: GLDH (At3g47930, A0A2H1ZEJ8)

Pathway: L-ascorbate biosynthesis (cofactor biosynthesis) in Arabidopsis thaliana.
